Phytoene biosynthesis in Phytomonospora endophytica

Class: Carotenoid biosynthesis. Proteins placed by automatic annotation (unreviewed entries).

Other members. Genes: HNR73_002867 (A0A841FJ91)
